One subsystem of EMBL GEMs Fluviicola taffensis DSM 16823, a genome-scale metabolic model of Fluviicola taffensis DSM 16823: 28 reactions and 15 genes.
The model file names no subsystems; reactions are grouped by the subsystem or pathway that their identifiers have in BiGG, VMH, KEGG or MetaCyc, so a group may be only a fragment of its pathway.

1. Aerobactin reductase
   2 Aerobactin + Reduced riboflavin → 2 Aerobactin minus Fe3 + 2 Fe2+ + 2 H+ + Riboflavin  (cytosol)

2. Aerobactin secretion (to periplasm)
   Aerobactin minus Fe3 [cytosol] + H+ [periplasm] → H+ [cytosol] + Aerobactin minus Fe3 [periplasm]

3. Arsenate reductase, EC 1.20.4.1
   Arsenate + 2 Reduced glutathione → Arsenite + Oxidized glutathione + H2O  (cytosol)
   Genes: WP_013686692.1

4. Calcium / sodium antiporter (1:1)
   Calcium [cytosol] + Sodium [periplasm] ⇌ Sodium [cytosol] + Calcium [periplasm]

5. Chloride transport out via proton antiport (2:1) (periplasm)
   H+ [cytosol] + 2 Chloride [periplasm] → 2 Chloride [cytosol] + H+ [periplasm]
   Genes: WP_013685165.1

6. Cobalt (Co+2) transport out via proton antiport (periplasm)
   Co2+ [cytosol] + H+ [periplasm] → H+ [cytosol] + Co2+ [periplasm]
   Genes: WP_013685245.1

7. Cuprous Oxidase (Cu+1), EC 1.16.3
   4 Cu+ + 4 H+ + O2 → 4 Cu2+ + 2 H2O  (periplasm)
   Genes: WP_013688459.1

8. Copper transport in via permease (no H+)
   Cu2+ [periplasm] → Cu2+ [cytosol]

9. FMNH2-dependent monooxygenase (butanesulfonate), EC 1.14.14.5
   Butanesulfonate + Reduced FMN + O2 → Butanal + FMN + H+ + H2O + Sulfite  (cytosol)

10. Iron (II) transport via ABC system (periplasm)
   ATP [cytosol] + H2O [cytosol] + Fe2+ [periplasm] → ADP [cytosol] + Fe2+ [cytosol] + H+ [cytosol] + Phosphate [cytosol]
   Genes: WP_013686785.1

11. Ferroxidase, EC 1.16.3.1
   4 Fe2+ + 4 H+ + O2 → 4 Fe3+ + 2 H2O  (periplasm)
   Genes: WP_013688459.1

12. Magnesium (Mg+2) ABC transporter (ubtake, periplasm), EC 3.6.3.2
   ATP [cytosol] + H2O [cytosol] + Magnesium [periplasm] → ADP [cytosol] + H+ [cytosol] + Magnesium [cytosol] + Phosphate [cytosol]
   Genes: WP_013686172.1 or WP_013687934.1

13. Manganese (Mn+2) transport out via proton antiport (periplasm)
   Mn2+ [cytosol] + H+ [periplasm] → H+ [cytosol] + Mn2+ [periplasm]
   Genes: WP_013685245.1

14. Sodium proton antiporter (H:NA is 2) (periplasm)
   Sodium [cytosol] + 2 H+ [periplasm] → 2 H+ [cytosol] + Sodium [periplasm]
   Genes: WP_013687298.1

15. Sodium transport out via proton antiport (cytoplasm to periplasm)
   Sodium [cytosol] + H+ [periplasm] → H+ [cytosol] + Sodium [periplasm]
   Genes: WP_013685638.1 or WP_013685640.1

16. Ammonia reversible transport (periplasm)
   Ammonium [periplasm] ⇌ Ammonium [cytosol]
   Genes: none (spontaneous)

17. Nickle (Ni+2) transport out via proton antiport (periplasm)
   Nickel [cytosol] + H+ [periplasm] → H+ [cytosol] + Nickel [periplasm]
   Genes: WP_013685245.1

18. Nitrate transport in via nitrite antiport (periplasm)
   Nitrite [cytosol] + Nitrate [periplasm] → Nitrate [cytosol] + Nitrite [periplasm]

19. O2 transport via diffusion (periplasm)
   O2 [periplasm] ⇌ O2 [cytosol]
   Genes: none (spontaneous)

20. Phosphate reversible transport via symport (periplasm)
   H+ [periplasm] + Phosphate [periplasm] ⇌ H+ [cytosol] + Phosphate [cytosol]
   Genes: WP_013687080.1

21. Sulfate transport in via proton symport (periplasm to cytoplasm)
   H+ [periplasm] + Sulfate [periplasm] → H+ [cytosol] + Sulfate [cytosol]

22. Cadmium (Cd+2) transport out via proton antiport (periplasm)
   Cadmium [cytosol] + H+ [periplasm] → H+ [cytosol] + Cadmium [periplasm]
   Genes: WP_013685245.1

23. Cadmium (+2) transport in via permease (no H+)
   Cadmium [periplasm] → Cadmium [cytosol]

24. Potassium transport in via proton symport (periplasm)
   H+ [periplasm] + Potassium [periplasm] → H+ [cytosol] + Potassium [cytosol]
   Genes: WP_013685329.1 or WP_013687060.1

25. Potassium transport out via proton antiport (periplasm)
   Potassium [cytosol] + H+ [periplasm] → H+ [cytosol] + Potassium [periplasm]
   Genes: WP_013686561.1

26. Zinc (Zn+2) ABC transporter, efflux (periplasm), EC 3.6.3.5
   ATP [cytosol] + H2O [cytosol] + Zinc [cytosol] → ADP [cytosol] + H+ [cytosol] + Phosphate [cytosol] + Zinc [periplasm]
   Genes: WP_013685235.1

27. Zinc transport in via permease (no H+)
   Zinc [periplasm] → Zinc [cytosol]

28. Zinc (Zn+2) transport out via proton antiport (periplasm)
   Zinc [cytosol] + H+ [periplasm] → H+ [cytosol] + Zinc [periplasm]
   Genes: WP_013685245.1

Genes: WP_013686692.1, WP_013685245.1, WP_013685165.1, WP_013688459.1, WP_013686785.1, WP_013685329.1, WP_013687060.1, WP_013686561.1, WP_013686172.1, WP_013687934.1, WP_013687298.1, WP_013685638.1, WP_013685640.1, WP_013687080.1, WP_013685235.1

Subsystem: Inorganic Ion Transport and Metabolism